Organism: Chenopodium quinoa
Source: MapMan bin assignment (MapMan store resource 546)

Genes assigned to this bin (4):
aur62001538-ra, aur62020244-ra, aur62001537-ra, aur62020245-ra

MapMan bin: Cell division > cell cycle organisation > cell cycle control > MuvB/DREAM regulatory complexes > E2F-DP dimer > component E2F
Identifier: 13.2.1.9.4.1
Parent bin: Cell division > cell cycle organisation > cell cycle control > MuvB/DREAM regulatory complexes > E2F-DP dimer
